RNA degradation - Streptomyces argyrophylli
KEGG pathway sarg03018
Organism: Streptomyces argyrophylli (Prokaryotes > Bacteria > Actinomycetota > Streptomyces)
Derived from the reference map by orthology, which does not show that the pathway is active here.
Class: Genetic Information Processing > Folding, sorting and degradation

Genes:
  HKX69_23040: ribonuclease E/G [K08300; EC 3.1.26.12]
  eno (HKX69_20300): phosphopyruvate hydratase [K01689; EC 4.2.1.11]
  HKX69_09030: polyribonucleotide nucleotidyltransferase [K00962; EC 2.7.7.8]
  HKX69_06560: RecQ family ATP-dependent DNA helicase [K03654; EC 5.6.2.4]
  HKX69_08605: ATP-dependent DNA helicase RecQ [K03654; EC 5.6.2.4]
  recQ (HKX69_14435): DNA helicase RecQ [K03654; EC 5.6.2.4]
  rho (HKX69_10975): transcription termination factor Rho [K03628]
  rho (HKX69_31535): transcription termination factor Rho [K03628]
  HKX69_06480: ribonuclease J [K12574; EC 3.1.-.-]
  HKX69_08990: ribonuclease J [K12574; EC 3.1.-.-]
  dnaK (HKX69_07710): molecular chaperone DnaK [K04043]
  dnaK (HKX69_16310): molecular chaperone DnaK [K04043]
  groL (HKX69_13750): chaperonin GroEL [K04077; EC 5.6.1.7]
  groL (HKX69_19090): chaperonin GroEL [K04077; EC 5.6.1.7]
  HKX69_18540: RNA degradosome polyphosphate kinase [K00937; EC 2.7.4.1]
  ppk2 (HKX69_19255): polyphosphate kinase 2 [K22468; EC 2.7.4.34]
  HKX69_17470: CCA tRNA nucleotidyltransferase [K00974; EC 2.7.7.72, 3.1.3.-, 3.1.4.-]
